A KEGG organism pathway
Organism: Mycobacterium orygis (Prokaryotes > Bacteria > Actinomycetota > Mycobacterium)
Projected from a reference pathway through KEGG orthologs, so not all of it need apply to this organism.
Only part of this genome's gene assignments is listed here.

Reactions:
- 1-Hydroxymethylnaphthalene => 1-Naphthaldehyde. 1-Hydroxymethylnaphthalene + NAD+ <=> 1-Naphthaldehyde + NADH + H+ (R06917, EC 1.1.1.1). Catalysed by S-(hydroxymethyl)glutathione dehydrogenase / alcohol dehydrogenase: MO_000816; alcohol dehydrogenase, propanol-preferring: MO_001959.
- (2-Naphthyl)methanol => 2-Naphthaldehyde. (2-Naphthyl)methanol + NAD+ <=> 2-Naphthaldehyde + NADH + H+ (R06927, EC 1.1.1.1). Catalysed by S-(hydroxymethyl)glutathione dehydrogenase / alcohol dehydrogenase: MO_000816; alcohol dehydrogenase, propanol-preferring: MO_001959.

Name of this pathway: Naphthalene degradation - Mycobacterium orygis
KEGG pathway mory00626
Class: Metabolism > Xenobiotics biodegradation and metabolism
